Organism: Salinicoccus cyprini. Proteins placed by automatic annotation (unreviewed entries).

Sub-pathway: L-serine from 3-phospho-D-glycerate
Step 1 of 3: phosphoglycerate dehydrogenase (EC 1.1.1.95); 2-oxoglutarate reductase (EC 1.1.1.399). Genes: FO441_07140 (A0A558AV94)
  (2R)-3-phosphoglycerate + NAD(+) = 3-phosphooxypyruvate + NADH + H(+) [RHEA:12641]
  (R)-2-hydroxyglutarate + NAD(+) = 2-oxoglutarate + NADH + H(+) [RHEA:49612]

Pathway: L-serine biosynthesis (amino-acid biosynthesis) in Salinicoccus cyprini.
